A KEGG organism pathway
Organism: Euwallacea similis (Eukaryotes > Animals > Insects > Coleoptera)
Genes are placed on KEGG's reference pathway by orthology. The organism may not use every step.

[Interactions and regulation (reference wiring, genes placed by orthology)]
* Trpgamma/136416131 [TRPC4] binds 136408512 [INAD].
* 136408512 [INAD] binds Cam group (Cam, 136412347 [CALM], 136413661 [CALM], 136413828 [CALM]) and trpl.
* Cam group binds ninaC.
* ninaC binds 136412277 [ACTB_G1] group (136412277 [ACTB_G1], 136413404 [ACTB_G1], 136413415 [ACTB_G1], 136414541 [ACTB_G1]).
* Plc21C/norpA binds 136408512 [INAD].
* Pkc53E binds 136408512 [INAD].
* Arr2 binds ninaC.
* Gbeta76C group (Gbeta76C, Ggamma30A, 136414050 [GNAQ], 136420164 [GNAQ]) activates Plc21C/norpA.
* Plc21C/norpA activates Diacylglycerol and D-myo-Inositol 1,4,5-trisphosphate.
* Diacylglycerol activates Pkc53E.
* Pkc53E activates Trpgamma/136416131 [TRPC4] by phosphorylation.
* D-myo-Inositol 1,4,5-trisphosphate activates Itpr.
* CaMKII inhibits Arr2 by phosphorylation.
* Arachidonate activates Trpgamma/136416131 [TRPC4].
* Calcium cation activates Pkc53E.
* Calcium cation binds Cam group.
* Arr2 changes state to Arr2.
* Calcium cation acts indirectly on Trpgamma/136416131 [TRPC4].

[Genes]
* 136414050: G protein alpha q subunit [K04634]
* 136420164: guanine nucleotide-binding protein G(q) subunit alpha [K04634]
* Gbeta76C (136417077): (RefSeq) guanine nucleotide-binding protein subunit beta-2 [K07972]
* Ggamma30A (136416365): (RefSeq) guanine nucleotide-binding protein subunit gamma-e [K04547]
* Plc21C (136412886): (RefSeq) 1-phosphatidylinositol 4,5-bisphosphate phosphodiesterase classes I and II isoform X1 [K05858; EC 3.1.4.11]
* norpA (136417477): (RefSeq) 1-phosphatidylinositol 4,5-bisphosphate phosphodiesterase isoform X1 [K05858; EC 3.1.4.11]
* Trpgamma (136408506): (RefSeq) transient receptor potential-gamma protein [K04967]
* 136416131: transient receptor potential protein-like [K04967]
* trpl (136416129): (RefSeq) transient-receptor-potential-like protein [K13803]
* 136408512: multiple PDZ domain protein-like isoform X1 [K13804]
* Pkc53E (136419495): (RefSeq) protein kinase C, brain isozyme isoform X1 [K02677; EC 2.7.11.13]
* Cam (136410416): (RefSeq) calmodulin [K02183]
* 136412347: calmodulin-like isoform X1 [K02183]
* 136413661: calmodulin-like isoform X1 [K02183]
* 136413828: calmodulin-like protein 4 [K02183]
* ninaC (136413984): (RefSeq) neither inactivation nor afterpotential protein C [K08834; EC 2.7.11.1]
* 136412277: actin, muscle [K05692]
* 136413404: actin-5C-like [K05692]
* 136413415: actin-5C [K05692]
* 136414541: actin, muscle-like [K05692]
* Arr2 (136410933): (RefSeq) arrestin homolog [K13805]
* Itpr (136409559): (RefSeq) inositol 1,4,5-trisphosphate receptor isoform X1 [K04958]
* Gprk1 (136419938): G protein-coupled receptor kinase 1 [K00910; EC 2.7.11.15]
* CaMKII (136415647): (RefSeq) calcium/calmodulin-dependent protein kinase type II alpha chain isoform X1 [K04515; EC 2.7.11.17]
* 136408262: diacylglycerol lipase-beta-like [K13806; EC 3.1.1.116]
* inaE (136415183): (RefSeq) diacylglycerol lipase-alpha isoform X1 [K13806; EC 3.1.1.116]
* rdgC (136413259): (RefSeq) serine/threonine-protein phosphatase rdgC [K13807; EC 3.1.3.16]

This pathway is Phototransduction - fly - Euwallacea similis.
KEGG pathway esim04745
Class: Organismal Systems > Sensory system
